Organism: Carpinus fangiana
Source: MapMan bin assignment (PLAZA 5.0)

Genes assigned to this bin (3):
- Cfa005352
- Cfa011968
- Cfa014095

MapMan bin: External stimuli response > symbiont > symbiosis signalling pathway > transcription factor (NIN)
Identifier: 26.10.1.8
Parent bin: External stimuli response > symbiont > symbiosis signalling pathway
